MapMan bin: RNA processing > RNA modification > tRNA methylation > TRM7-TRM732/TRM734 tRNA cytidine/guanosine-methyltransferase complex > component TRM732
Species: Carica papaya
Database: MapMan bin assignment (PLAZA 5.0)
Identifier: 16.5.7.2.2
Parent bin: RNA processing > RNA modification > tRNA methylation > TRM7-TRM732/TRM734 tRNA cytidine/guanosine-methyltransferase complex

Genes assigned to this bin (1):
- Cpa.g.sc14.10
